MapMan bin: Cell wall organisation > cutin and suberin > export
Species: Fragaria vesca
Database: MapMan bin assignment (PLAZA 5.0)
Identifier: 21.9.4
Parent bin: Cell wall organisation > cutin and suberin
Child terms with annotated genes: Cell wall organisation > cutin and suberin > export > wax lipid exporter (CER5) (2); Cell wall organisation > cutin and suberin > export > cuticular lipid transfer accessory factor (LTPG) (1)

Cell wall organisation > cutin and suberin > export > wax lipid exporter (CER5) (2):
- FvH4_3g28480
- FvH4_3g28460

Cell wall organisation > cutin and suberin > export > cuticular lipid transfer accessory factor (LTPG) (1):
FvH4_4g23670
